Organism: Solanum lycopersicum
Source: MapMan bin assignment (PLAZA 5.0)

Genes assigned to this bin (2):
- Solyc08g082290.4
- LOC101259463 (mitochondrial inner membrane protein OXA1-like)

MapMan bin: Cellular respiration > oxidative phosphorylation > cytochrome c oxidase complex > accessory assembly components > membrane insertase component COX18/Oxa1
Identifier: 2.4.5.2.6
Parent bin: Cellular respiration > oxidative phosphorylation > cytochrome c oxidase complex > accessory assembly components
